Oryzalexin A-F biosynthesis

Organism: Phaseolus vulgaris
Source: Plant Reactome R-PVU-1119371; GO: diterpene phytoalexin biosynthetic process (GO:0051502)

Inferred computationally, by protein orthology, from the curated rice pathway; names of forms and residue numbers follow that pathway's proteins.

Parent pathway: Secondary metabolism

Steps:

Step 1. ent-sandaracopimaradiene synthase
Equation: ent-copalyl diphosphate -> ent-sandaracopimaradiene + PPi
Location: plastid stroma
Catalyst: GA2, carbon-oxygen lyase activity, acting on phosphates (EC 4.2.3)
Where:
  ent-copalyl diphosphate = 5beta,9alpha,10alpha-labda-8(20),13-dien-15-yl diphosphate
  ent-sandaracopimaradiene = ent-sandaracopimara-8(14),15-diene

Genes (1): GA2